Secondary metabolism > terpenoids > carotenoid biosynthesis > carotenes > carotenoid isomerase (CrtISO)
Capsicum annuum, MapMan bin assignment (PLAZA 5.0)

Identifier: 9.1.6.1.7
Parent bin: Secondary metabolism > terpenoids > carotenoid biosynthesis > carotenes

Genes assigned to this bin (1):
- CAN.G674.36
